Organism: Maricaulis maris MCS10, genome GCF_000014745.1 (Alphaproteobacteria); 6 of 10 orthologous groups of one pathway present.

- ThrA, Homoserine dehydrogenase (COG0460; EC 1.1.1.3): MMAR10_RS05715 (WP_011643038.1, 600 aa), MMAR10_RS13515 (WP_011644548.1, 331 aa)
- MetC, Cystathionine gamma-synthase (COG0626; EC 2.5.1.48): MMAR10_RS07750 (WP_011643434.1, 385 aa), MMAR10_RS08040 (WP_011643488.1, 377 aa), MMAR10_RS09670 (WP_011643796.1, 428 aa), MMAR10_RS13525 (WP_011644550.1, 382 aa)
- MET2, Homoserine O-acetyltransferase (COG2021; EC 2.3.1.31): MMAR10_RS13520 (WP_011644549.1, 312 aa)
- MetH1, Methionine synthase I (cobalamin-dependent), methyltransferase domain (COG0646; EC 2.1.1.13): MMAR10_RS17100 (WP_011644374.1, 352 aa)
- MetH2, Methionine synthase I, cobalamin-binding domain (COG1410; EC 2.1.1.13): MMAR10_RS12615 (WP_011644373.1, 885 aa)
- MetK, S-adenosylmethionine synthetase (COG0192; EC 2.5.1.6): MMAR10_RS12630 (WP_011644376.1, 388 aa)
Not found in this genome: MetA (COG1897), MET17 (COG2873), MetE (COG0620), MetK2 (COG1812)

Pathway or system: Methionine biosynthesis.
